A KEGG organism pathway
Organism: Dictyostelium purpureum (cellular slime mold) (Eukaryotes > Protists > Amoebozoa > Dictyostelia)
Genes are placed on KEGG's reference pathway by orthology. The organism may not use every step.

Genes:
- DICPUDRAFT_159076: RNA polymerase I, largest subunit [K02999; EC 2.7.7.6]
- DICPUDRAFT_156179: RNA polymerase I, second largest subunit [K03002; EC 2.7.7.6]
- DICPUDRAFT_149604: hypothetical protein [K03006; EC 2.7.7.6]
- DICPUDRAFT_46649: RNA polymerase II core subunit [K03010; EC 2.7.7.6]
- DICPUDRAFT_147786: RNA polymerase III, largest subunit [K03018; EC 2.7.7.6]
- DICPUDRAFT_53172: RNA polymerase III, second largest subunit [K03021; EC 2.7.7.6]

The pathway described above: RNA polymerase - Dictyostelium purpureum (cellular slime mold)
KEGG pathway dpp03020
Class: Genetic Information Processing > Transcription
